S-adenosyl-L-methionine biosynthesis in Natronoarchaeum philippinense

Class: Amino-acid biosynthesis. Proteins placed by automatic annotation (unreviewed entries).

Sub-pathway: S-adenosyl-L-methionine from L-methionine
Step 1 of 1: methionine adenosyltransferase (EC 2.5.1.6). Genes: mat (SAMN06269185_1102, A0A285NBD2)
  L-methionine + ATP + H2O = S-adenosyl-L-methionine + phosphate + diphosphate [RHEA:21080]
